MapMan bin: External stimuli response > pathogen > pattern-triggered immunity (PTI) network > bacterial elicitor response > protein kinase (BSK1)
Species: Oryza sativa ssp. indica
Database: MapMan bin assignment (PLAZA 5.0)
Identifier: 26.9.1.1.2
Parent bin: External stimuli response > pathogen > pattern-triggered immunity (PTI) network > bacterial elicitor response

Genes assigned to this bin (2):
- OsR498G0305179900.01
- OsR498G1019125100.01
